MapMan bin: Protein biosynthesis > translation elongation > eEF1 aminoacyl-tRNA binding factor activity > eEF1B eEF1A-GDP-recycling complex
Species: Acer truncatum
Database: MapMan bin assignment (PLAZA 5.0)
Identifier: 17.5.1.2
Parent bin: Protein biosynthesis > translation elongation > eEF1 aminoacyl-tRNA binding factor activity
Child terms with annotated genes: Protein biosynthesis > translation elongation > eEF1 aminoacyl-tRNA binding factor activity > eEF1B eEF1A-GDP-recycling complex > component eEF1B-beta/-delta (4); Protein biosynthesis > translation elongation > eEF1 aminoacyl-tRNA binding factor activity > eEF1B eEF1A-GDP-recycling complex > component eEF1B-gamma (2)

Protein biosynthesis > translation elongation > eEF1 aminoacyl-tRNA binding factor activity > eEF1B eEF1A-GDP-recycling complex > component eEF1B-beta/-delta (4):
Atru.chr9.1071 Atru.chr9.1072 Atru.chr3.2826 Atru.chr11.1171

Protein biosynthesis > translation elongation > eEF1 aminoacyl-tRNA binding factor activity > eEF1B eEF1A-GDP-recycling complex > component eEF1B-gamma (2):
Atru.chr13.2305, Atru.chr6.466
